ABC transporters - Bartonella taylorii
KEGG pathway btay02010
Organism: Bartonella taylorii (Prokaryotes > Bacteria > Alphaproteobacteria > Bartonella)
Projected from a reference pathway through KEGG orthologs, so not all of it need apply to this organism.
Class: Environmental Information Processing > Membrane transport

The ATP-binding cassette (ABC) transporters form one of the largest known protein families, and are widespread in bacteria, archaea, and eukaryotes. They couple ATP hydrolysis to active transport of a wide variety of substrates such as ions, sugars, lipids, sterols, peptides, proteins, and drugs. The structure of a prokaryotic ABC transporter usually consists of three components; typically two integral membrane proteins each having six transmembrane segments, two peripheral proteins that bind and hydrolyze ATP, and a periplasmic (or lipoprotein) substrate-binding protein. Many of the genes for the three components form operons as in fact observed in many bacterial and archaeal genomes. On the other hand, in a typical eukaryotic ABC transporter, the membrane spanning protein and the ATP-binding protein are fused, forming a multi-domain protein with the membrane-spanning domain (MSD) and the nucleotide-binding domain (NBD).

## Interactions and regulation (reference wiring, genes placed by orthology)
* Orthophosphate is linked to the complex of pstB + pstA + pstC + LAJ60_07395 [pstS] (relation type not given).
* L-Glutamate/L-Aspartate is linked to the complex of LAJ60_02320 [gltL] + LAJ60_02310 [gltJ] + LAJ60_02315 [gltK] + LAJ60_02305 [gltI] (relation type not given).
* Lipoprotein is linked to the complex of LAJ60_01165 [lolD] + LAJ60_01160 [lolC_E_F] (relation type not given).
* Lipopolysaccharide is linked to the complex of lptB + lptG + lptF (relation type not given).
* Heme is linked to the complex of ccmA + ccmB + LAJ60_06735 [ccmC] (relation type not given).
* L-Valine/L-Leucine/L-Isoleucine is linked to the complex of LAJ60_01435 [livF] + LAJ60_01430 [livG] + LAJ60_01425 [livM] + LAJ60_01420 [livH] + LAJ60_01415 [livK] (relation type not given).
* D-Methionine is linked to the complex of LAJ60_03590 [metN] + LAJ60_03595 [metI] + LAJ60_03585 [metQ] (relation type not given).
* Fe2+/Manganese is linked to the complex of LAJ60_06615 [sitB] + LAJ60_06625 [sitD] + LAJ60_06620 [sitC] + LAJ60_06610 [sitA] (relation type not given).
* Biotin is linked to the complex of LAJ60_01570 [bioM] + LAJ60_01560 [bioY] (relation type not given).
* Biotin is linked to LAJ60_01560 [bioY] (relation type not given).
* sn-Glycerol 3-phosphate is linked to the complex of LAJ60_07110 [ugpC] + ugpE + ugpA + ugpB (relation type not given).

## Genes
* ugpB (LAJ60_07125): sn-glycerol-3-phosphate ABC transporter substrate-binding protein UgpB [K05813]
* ugpA (LAJ60_07120): sn-glycerol-3-phosphate ABC transporter permease UgpA [K05814]
* ugpE (LAJ60_07115): sn-glycerol-3-phosphate ABC transporter permease UgpE [K05815]
* LAJ60_07110: sn-glycerol-3-phosphate import ATP-binding protein UgpC [K05816; EC 7.6.2.10]
* LAJ60_07395: substrate-binding domain-containing protein [K02040]
* pstC (LAJ60_07400): phosphate ABC transporter permease subunit PstC [K02037]
* pstA (LAJ60_07405): phosphate ABC transporter permease PstA [K02038]
* pstB (LAJ60_07410): phosphate ABC transporter ATP-binding protein PstB [K02036; EC 7.3.2.1]
* LAJ60_02305: transporter substrate-binding domain-containing protein [K10001]
* LAJ60_02315: ABC transporter permease subunit [K10002]
* LAJ60_02310: amino acid ABC transporter permease [K10003]
* LAJ60_02320: amino acid ABC transporter ATP-binding protein [K10004; EC 7.4.2.1]
* LAJ60_01415: ABC transporter substrate-binding protein [K01999]
* LAJ60_01420: branched-chain amino acid ABC transporter permease [K01997]
* LAJ60_01425: branched-chain amino acid ABC transporter permease [K01998]
* LAJ60_01430: ABC transporter ATP-binding protein [K01995]
* LAJ60_01435: ABC transporter ATP-binding protein [K01996]
* LAJ60_03585: MetQ/NlpA family lipoprotein [K02073]
* LAJ60_03595: ABC transporter permease [K02072]
* LAJ60_03590: ATP-binding cassette domain-containing protein [K02071]
* LAJ60_06610: metal ABC transporter substrate-binding protein [K11604]
* LAJ60_06620: metal ABC transporter permease [K11605]
* LAJ60_06625: metal ABC transporter permease [K11606]
* LAJ60_06615: manganese/iron ABC transporter ATP-binding protein [K11607]
* LAJ60_01560: biotin transporter BioY [K03523]
* LAJ60_01570: ATP-binding cassette domain-containing protein [K16784; EC 7.6.2.-]
* LAJ60_01160: lipoprotein-releasing ABC transporter permease subunit [K09808]
* LAJ60_01165: ABC transporter ATP-binding protein [K09810; EC 7.6.2.-]
* LAJ60_06735: heme ABC transporter permease [K02195]
* ccmB (LAJ60_06740): heme exporter protein CcmB [K02194]
* ccmA (LAJ60_06745): heme ABC exporter ATP-binding protein CcmA [K02193; EC 7.6.2.5]
* lptF (LAJ60_00345): LPS export ABC transporter permease LptF [K07091]
* lptG (LAJ60_00340): LPS export ABC transporter permease LptG [K11720]
* lptB (LAJ60_06300): LPS export ABC transporter ATP-binding protein [K06861; EC 7.5.2.5]
* LAJ60_05625: ABC transporter permease [K09811]
* ftsE (LAJ60_05620): cell division ATP-binding protein FtsE [K09812]
* LAJ60_06430: ABC transporter ATP-binding protein/permease [K11085; EC 7.5.2.6]
* LAJ60_00940: peptidase domain-containing ABC transporter [K11004]
* LAJ60_00225: ABC transporter ATP-binding protein/permease [K24821]
* LAJ60_05635: MacB family efflux pump subunit [K05685; EC 7.6.2.-]
